# Cytoskeleton organisation > actin and tubulin folding

Organism: Lotus japonicus
Source: MapMan bin assignment (MapMan store resource 543)

Cytoskeleton organisation > actin and tubulin folding > CCT chaperonin folding complex (11):
lotjagi1g1v0058100, lotjagi1g1v0219200, lotjagi1g1v0250800_lc, lotjagi1g1v0438900, lotjagi1g1v0551600, lotjagi2g1v0168600, lotjagi4g1v0068500, lotjagi4g1v0384900, lotjagi4g1v0461000, lotjagi6g1v0096800, lotjagi6g1v0145000

Cytoskeleton organisation > actin and tubulin folding > Prefoldin co-chaperone complex (7):
lotjagi3g1v0100900, lotjagi3g1v0318300, lotjagi4g1v0224500, lotjagi5g1v0103000, lotjagi5g1v0212100, lotjagi5g1v0352900, lotjagi6g1v0260000

Cytoskeleton organisation > actin and tubulin folding > post-CCT Tubulin folding pathway (8):
- lotjagi5g1v0344800
- lotjagi4g1v0396500
- lotjagi1g1v0416800
- lotjagi4g1v0117600
- lotjagi6g1v0275000
- lotjagi3g1v0318600
- lotjagi5g1v0133300
- lotjagi1g1v0021600

Identifier: 20.3
Parent bin: Cytoskeleton organisation
Child terms with annotated genes: Cytoskeleton organisation > actin and tubulin folding > CCT chaperonin folding complex (11); Cytoskeleton organisation > actin and tubulin folding > Prefoldin co-chaperone complex (7); Cytoskeleton organisation > actin and tubulin folding > post-CCT Tubulin folding pathway (8)
